Organism: Serpentinicella alkaliphila. Proteins placed by automatic annotation (unreviewed entries).

Member: glycine hydroxymethyltransferase (EC 2.1.2.1). Genes: glyA (EDD79_100118, A0A4R2U2B0)
  (6R)-5,10-methylene-5,6,7,8-tetrahydrofolate + glycine + H2O = (6S)-5,6,7,8-tetrahydrofolate + L-serine [RHEA:15481]
Member: methylenetetrahydrofolate reductase (NADH) (EC 1.5.1.54); methylenetetrahydrofolate reductase [NAD(P)H] (EC 1.5.1.20). Genes: EDD79_101438 (A0A4V2T3T1)
  (6S)-5-methyl-5,6,7,8-tetrahydrofolate + NAD(+) = (6R)-5,10-methylene-5,6,7,8-tetrahydrofolate + NADH + H(+) [RHEA:19821]
Member: formate--tetrahydrofolate ligase (EC 6.3.4.3). Genes: fhs (EDD79_104312, A0A4R2T9I6)
  (6S)-5,6,7,8-tetrahydrofolate + formate + ATP = (6R)-10-formyltetrahydrofolate + ADP + phosphate [RHEA:20221]
Member: methylenetetrahydrofolate dehydrogenase (NADP(+)) (EC 1.5.1.5); methenyltetrahydrofolate cyclohydrolase (EC 3.5.4.9). Genes: folD (EDD79_101220, A0A4R2TI43)
  (6R)-5,10-methylene-5,6,7,8-tetrahydrofolate + NADP(+) = (6R)-5,10-methenyltetrahydrofolate + NADPH [RHEA:22812]
  (6R)-5,10-methenyltetrahydrofolate + H2O = (6R)-10-formyltetrahydrofolate + H(+) [RHEA:23700]

Pathway: tetrahydrofolate interconversion (one-carbon metabolism) in Serpentinicella alkaliphila.
